MapMan bin: Cellular respiration > oxidative phosphorylation > NADH dehydrogenase complex > non-core modules > alpha subcomplex > component NDUFA8
Species: Aegilops tauschii
Database: MapMan bin assignment (PLAZA 5.0)
Identifier: 2.4.1.4.1.7
Parent bin: Cellular respiration > oxidative phosphorylation > NADH dehydrogenase complex > non-core modules > alpha subcomplex

Genes assigned to this bin (1):
- AET4Gv20501800
